A KEGG organism pathway
Organism: Rhodocyclaceae bacterium Thauera-like (Prokaryotes > Bacteria > Betaproteobacteria > unclassified Rhodocyclaceae)
The steps and any description are KEGG's general ones. This genome's genes are matched to them by orthology.

Reaction sequence 1
(1) D-Fructose 6-phosphate <=> D-Mannose 6-phosphate. D-Mannose 6-phosphate <=> D-Fructose 6-phosphate (R00772, EC 5.3.1.8). Catalysed by mannose-1-phosphate guanylyltransferase / mannose-6-phosphate isomerase: B4966_04150.
(2) D-Mannose 6-phosphate <=> D-Mannose 1-phosphate (R01818, EC 5.4.2.8). Catalysed by phosphomannomutase / phosphoglucomutase: B4966_03420.
(3) D-Mannose 1-phosphate => GDP-mannose. GTP + D-Mannose 1-phosphate <=> Diphosphate + GDP-mannose (R00885, EC 2.7.7.13). Catalysed by mannose-1-phosphate guanylyltransferase / mannose-6-phosphate isomerase: B4966_04150.

Further reactions
* D-Fructose 6-phosphate => D-Fructose 1,6-bisphosphate. ATP + D-Fructose 6-phosphate <=> ADP + D-Fructose 1,6-bisphosphate (R00756, EC 2.7.1.11). Catalysed by ATP-dependent phosphofructokinase / diphosphate-dependent phosphofructokinase: B4966_07630.
* D-Fructose 1,6-bisphosphate => D-Fructose 6-phosphate. D-Fructose 1,6-bisphosphate + H2O <=> D-Fructose 6-phosphate + Orthophosphate (R00762, EC 3.1.3.11). Catalysed by fructose-1,6-bisphosphatase I: B4966_03245.
* D-Fructose 6-phosphate <=> D-Fructose 1,6-bisphosphate. Diphosphate + D-Fructose 6-phosphate <=> Orthophosphate + D-Fructose 1,6-bisphosphate (R00764, EC 2.7.1.90). Catalysed by ATP-dependent phosphofructokinase / diphosphate-dependent phosphofructokinase: B4966_07630.
* D-Fructose 1,6-bisphosphate <=> D-Glyceraldehyde 3-phosphate. D-Fructose 1,6-bisphosphate <=> Glycerone phosphate + D-Glyceraldehyde 3-phosphate (R01068, EC 4.1.2.13). Catalysed by fructose-bisphosphate aldolase, class II: B4966_03680.
* D-Glyceraldehyde 3-phosphate <=> Glycerone phosphate (R01015, EC 5.3.1.1). Catalysed by triosephosphate isomerase (TIM): B4966_04720.
* D-Fructose 1-phosphate <=> Glycerone phosphate + D-Glyceraldehyde (R02568, EC 4.1.2.13). Catalysed by fructose-bisphosphate aldolase, class II: B4966_03680.
* D-Mannose => D-Mannose 6-phosphate. Protein N(pi)-phospho-L-histidine + D-Mannose <=> Protein histidine + D-Mannose 6-phosphate (R02630, EC 2.7.1.191). Catalysed by mannose PTS system EIIA component: B4966_14945.
* L-Fuculose 1-phosphate => (S)-Lactaldehyde + Glycerone phosphate. L-Fuculose 1-phosphate <=> Glycerone phosphate + (S)-Lactaldehyde (R02262, EC 4.1.2.17). Catalysed by L-fuculose-phosphate aldolase: B4966_13550.

This pathway is Fructose and mannose metabolism - Rhodocyclaceae bacterium Thauera-like.
KEGG pathway rbh00051
Class: Metabolism > Carbohydrate metabolism

Modules complete in this genome
* GDP-Man biosynthesis, Fru-6P => GDP-Man (M01000)
